A KEGG organism pathway
Organism: Leadbettera azotonutricia (Prokaryotes > Bacteria > Spirochaetota > Leadbettera)
Projected from a reference pathway through KEGG orthologs, so not all of it need apply to this organism.

Reaction sequence 1:
Step 1: 5-(2-Hydroxyethyl)-4-methylthiazole => 4-Methyl-5-(2-phosphooxyethyl)thiazole. ATP + 5-(2-Hydroxyethyl)-4-methylthiazole <=> ADP + 4-Methyl-5-(2-phosphooxyethyl)thiazole (R04448, EC 2.7.1.50). Catalysed by hydroxyethylthiazole kinase: thiM (TREAZ_1523).
Step 2: New starting compound: 4-Amino-5-hydroxymethyl-2-methylpyrimidine => 4-Amino-2-methyl-5-(phosphooxymethyl)pyrimidine. ATP + 4-Amino-5-hydroxymethyl-2-methylpyrimidine <=> ADP + 4-Amino-2-methyl-5-(phosphooxymethyl)pyrimidine (R03471, EC 2.7.1.49). Catalysed by hydroxymethylpyrimidine/phosphomethylpyrimidine kinase: thiD_2 (TREAZ_3626).
Step 3: 4-Amino-2-methyl-5-(phosphooxymethyl)pyrimidine => 4-Amino-5-hydroxymethyl-2-methylpyrimidine diphosphate. ATP + 4-Amino-2-methyl-5-(phosphooxymethyl)pyrimidine <=> ADP + 4-Amino-5-hydroxymethyl-2-methylpyrimidine diphosphate (R04509, EC 2.7.4.7). Catalysed by hydroxymethylpyrimidine/phosphomethylpyrimidine kinase: thiD_2.
Step 4: 4-Amino-5-hydroxymethyl-2-methylpyrimidine diphosphate + 4-Methyl-5-(2-phosphooxyethyl)thiazole => Thiamin monophosphate. 4-Amino-5-hydroxymethyl-2-methylpyrimidine diphosphate + 4-Methyl-5-(2-phosphooxyethyl)thiazole <=> Diphosphate + Thiamin monophosphate (R03223, EC 2.5.1.3). Catalysed by thiamine-phosphate pyrophosphorylase: thiE (TREAZ_3009).

Reaction sequence 2 (genes listed for only part of it):
Step 1: Sulfur-carrier protein => Adenylyl-[sulfur-carrier protein]. Reaction R07459. No gene is listed for this step.
Step 2: Adenylyl-[sulfur-carrier protein] => Thiocarboxy-[sulfur-carrier protein]. [Enzyme]-S-sulfanylcysteine + Adenylyl-[sulfur-carrier protein] + Reduced acceptor <=> AMP + Thiocarboxy-[sulfur-carrier protein] + [Enzyme]-cysteine + Acceptor (R07461, EC 2.8.1.4). Catalysed by tRNA uracil 4-sulfurtransferase: thiI (TREAZ_0458).
Step 3: New starting compound: L-Tyrosine => Iminoglycine. L-Tyrosine + S-Adenosyl-L-methionine + Reduced acceptor <=> Iminoglycine + 4-Cresol + 5'-Deoxyadenosine + L-Methionine + Acceptor (R10246, EC 4.1.99.19). Catalysed by 2-iminoacetate synthase: thiH (TREAZ_2036), TREAZ_2977.
Step 4: 1-Deoxy-D-xylulose 5-phosphate + Iminoglycine + Thiocarboxy-[sulfur-carrier protein] => 2-[(2R,5Z)-2-Carboxy-4-methylthiazol-5(2H)-ylidene]ethyl phosphate. 1-Deoxy-D-xylulose 5-phosphate + Iminoglycine + Thiocarboxy-[sulfur-carrier protein] <=> 2-[(2R,5Z)-2-Carboxy-4-methylthiazol-5(2H)-ylidene]ethyl phosphate + Sulfur-carrier protein + 2 H2O (R10247, EC 2.8.1.10). Catalysed by thiazole synthase: thiG (TREAZ_2035).
Step 5: 2-[(2R,5Z)-2-Carboxy-4-methylthiazol-5(2H)-ylidene]ethyl phosphate <=> 2-(2-Carboxy-4-methylthiazol-5-yl)ethyl phosphate (R09977, EC 5.3.99.10). Catalysed by thiazole tautomerase (transcriptional regulator TenI): TREAZ_2037.
Step 6: New starting compound: Aminoimidazole ribotide => 4-Amino-2-methyl-5-(phosphooxymethyl)pyrimidine. Reaction R03472. No gene is listed for this step.
Step 7: 4-Amino-2-methyl-5-(phosphooxymethyl)pyrimidine => 4-Amino-5-hydroxymethyl-2-methylpyrimidine diphosphate. Reaction R04509 (thiD_2), as in step 3 of reaction sequence 1.
Step 8: 4-Amino-5-hydroxymethyl-2-methylpyrimidine diphosphate + 2-(2-Carboxy-4-methylthiazol-5-yl)ethyl phosphate => Thiamin monophosphate. 4-Amino-5-hydroxymethyl-2-methylpyrimidine diphosphate + 2-(2-Carboxy-4-methylthiazol-5-yl)ethyl phosphate <=> Thiamin monophosphate + Diphosphate + CO2 (R10712, EC 2.5.1.3). Catalysed by thiamine-phosphate pyrophosphorylase: thiE.
Step 9: Thiamin monophosphate => Thiamin diphosphate. Reaction R00617. No gene is listed for this step.

Further reactions:
Thiamin monophosphate => Thiamine. Thiamin monophosphate + H2O <=> Thiamine + Orthophosphate (R02135, EC 3.1.3.100). Catalysed by ribosome biogenesis GTPase / thiamine phosphate phosphatase: rsgA (TREAZ_1001).
Thiamine => Thiamin diphosphate. ATP + Thiamine <=> AMP + Thiamin diphosphate (R00619, EC 2.7.6.2). Catalysed by thiamine pyrophosphokinase: TREAZ_3327.
Thiamin diphosphate => Thiamin monophosphate. Thiamin diphosphate + H2O <=> Thiamin monophosphate + Orthophosphate (R00615, EC 3.6.1.-). Catalysed by ribosome biogenesis GTPase / thiamine phosphate phosphatase: rsgA.
Thiamin diphosphate => Thiamin triphosphate. Thiamin diphosphate + ADP <=> Thiamin triphosphate + AMP (R11319, EC 2.7.4.3). Catalysed by adenylate kinase: TREAZ_1365.
D-Glyceraldehyde 3-phosphate + Pyruvate => 1-Deoxy-D-xylulose 5-phosphate. Pyruvate + D-Glyceraldehyde 3-phosphate <=> 1-Deoxy-D-xylulose 5-phosphate + CO2 (R05636, EC 2.2.1.7). Catalysed by 1-deoxy-D-xylulose-5-phosphate synthase: dxs (TREAZ_0145).
[Enzyme]-cysteine + L-Cysteine => [Enzyme]-S-sulfanylcysteine. [Enzyme]-cysteine + L-Cysteine <=> [Enzyme]-S-sulfanylcysteine + L-Alanine (R07460, EC 2.8.1.7). Catalysed by cysteine desulfurase: TREAZ_0255, TREAZ_0459.

This pathway is Thiamine metabolism - Leadbettera azotonutricia.
KEGG pathway taz00730
Class: Metabolism > Metabolism of cofactors and vitamins

Modules complete in this genome:
Thiamine salvage pathway, HMP/HET => TMP (M00899)
